Organism: Citrus clementina
Source: MapMan bin assignment (PLAZA 5.0)

Genes assigned to this bin (2):
- LOC18049453 (chloroplast stem-loop binding protein of 41 kDa a, chloroplastic)
- LOC18040980 (chloroplast stem-loop binding protein of 41 kDa b, chloroplastic)

MapMan bin: RNA processing > organelle machinery > ribonuclease activities > endoribonuclease (CSP41)
Identifier: 16.11.1.5
Parent bin: RNA processing > organelle machinery > ribonuclease activities
